DIMBOA-glucoside degradation

Organism: Oryza sativa japonica Nipponbare
Source: RiceCyc 3.0 (computationally predicted pathway/genome database)

Identifier: PWY-4441
Pathway class: Plant Secondary Metabolites
Expected taxonomic range: Poaceae
Evidence: computational

Reaction steps:
1. DIMBOA-Glc + H2O => DIMBOA + β-D-glucose (EC 3.2.1.21; RXN-7082)
   enzyme: non-cyanogenic beta-glucosidase precursor, putative, expressed, encoded by LOC_Os03g49600.1 (LOC_OS03G49600.1)
   enzyme: beta-glucosidase homolog precursor, putative, expressed, encoded by LOC_Os12g23170.1 (LOC_OS12G23170.1), LOC_Os09g33710.1 (LOC_OS09G33710.1), LOC_Os04g43410.1 (LOC_OS04G43410.1), LOC_Os03g49610.1 (LOC_OS03G49610.1), LOC_Os01g70520.1 (LOC_OS01G70520.1)
   enzyme: beta-glucosidase aggregating factor precursor, putative, expressed, encoded by LOC_Os12g12600.1 (LOC_OS12G12600.1)

Genes (7): LOC_Os03g49600.1, LOC_Os12g23170.1, LOC_Os12g12600.1, LOC_Os09g33710.1, LOC_Os04g43410.1, LOC_Os03g49610.1, LOC_Os01g70520.1
